Amino acids and related molecules in Joostella marina DSM 19592
Subsystem of EMBL GEMs Joostella marina DSM 19592, a genome-scale metabolic model of Joostella marina DSM 19592. It holds 12 reactions and 8 genes.
The model file names no subsystems; reactions are grouped by the subsystem or pathway that their identifiers have in BiGG, VMH, KEGG or MetaCyc, so a group may be only a fragment of its pathway.

reaction | equation | compartment | EC | gene rule | PMID
Dihydroxy acid dehydratase  2 3 dihydroxy 3 methylpentanoate | (R)-2,3-Dihydroxy-3-methylpentanoate -> H2O + R 2 Oxo 3 methylpentanoate | cytosol | - | - | -
Isoleucine dehydrogenase | H2O + L-Isoleucine + NAD+ <-> H+ + NADH + Ammonium + R 2 Oxo 3 methylpentanoate | cytosol | 1.4.1.20, 1.4.1.9 | WP_008612529.1 | -
Imidazole glycerol 3 phosphate synthase | L-Glutamine + 5-[(5-phospho-1-deoxyribulos-1-ylamino)methylideneamino]-1-(5-phosphoribosyl)imidazole-4-carboxamide -> 5-Amino-1-(5-Phospho-D-ribosyl)imidazole-4-carboxamide + D-erythro-1-(Imidazol-4-yl)glycerol 3-phosphate + L-Glutamate + 2 H+ | cytosol | 2.4.2.-, 4.1.3.-, 4.3.2. | WP_008614415.1 | -
Histidinol phosphate transaminase | L-Glutamate + 3-(Imidazol-4-yl)-2-oxopropyl phosphate -> 2-Oxoglutarate + H+ + L-Histidinol phosphate | cytosol | 2.6.1.9 | WP_008611146.1 | -
Imidazolonepropionase | H2O + 4-Imidazolone-5-propanoate -> N-Formimidoyl-L-glutamate | cytosol | 3.5.2, 3.5.2.7 | WP_008614641.1 | -
Methylmalonate semialdehyde dehydrogenase  acylating | CoA + NAD+ + S Methylmalonate semialdehyde -> CO2 + NADH + Propanoyl-CoA | cytosol | - | - | -
Ornithine carbamoyltransferase | Carbamoyl phosphate + L Ornithine <-> L-Citrulline + H+ + Phosphate | cytosol | 2.1.3.3 | WP_008615086.1 | -
Phosphoribosyl AMP cyclohydrolase | H+ + H2O + 1-(5-Phosphoribosyl)-AMP -> 1-(5-Phosphoribosyl)-5-[(5-phosphoribosylamino)methylideneamino]imidazole-4-carboxamide | cytosol | 3.5.4.19 | WP_008614416.1 | -
O succinylhomoserine lyase  methanethiol | O-Succinyl-L-homoserine + Methanethiol -> H+ + L-Methionine + Succinate | cytosol | 4.2.99.9 | - | -
L methionine S oxide reductase  H2O2 | Hydrogen peroxide + L-Methionine -> H2O + L Methionine S oxide | cytosol | - | WP_008611355.1 | -
L methionine S oxide reductase  trdrd | Reduced thioredoxin + L Methionine S oxide -> H2O + L-Methionine + Oxidized thioredoxin | cytosol | 1.8.4.13, 1.8.4.14 | WP_008611355.1 | -
Tryptophanase  L cysteine | L-Cysteine + H2O -> H+ + Hydrogen sulfide + Ammonium + Pyruvate | cytosol | 4.4.1.1, 4.4.1.28, 4.4.1.8 | WP_040879487.1 | -

Genes: WP_008611146.1, WP_008614415.1, WP_008612529.1, WP_008614641.1, WP_008611355.1, WP_008615086.1, WP_008614416.1, WP_040879487.1